Organism: Zea mays
Source: MapMan bin assignment (PLAZA 5.0)

Genes assigned to this bin (2):
- LOC100285076 (zeaxanthin epoxidase)
- LOC103641704 (zeaxanthin epoxidase, chloroplastic)

MapMan bin: Photosynthesis > photophosphorylation > photosystem II > photosynthetic acclimation > non-photochemical quenching (NPQ) > qE/qZ-type quenching > xanthophyll cycle > zeaxanthin epoxidase (ZEP)
Identifier: 1.1.1.5.3.1.2.2
Parent bin: Photosynthesis > photophosphorylation > photosystem II > photosynthetic acclimation > non-photochemical quenching (NPQ) > qE/qZ-type quenching > xanthophyll cycle
